Organism: Neisseria shayeganii 871. Proteins placed by automatic annotation (unreviewed entries).

Sub-pathway: UMP from uracil
Step 1 of 1: uracil phosphoribosyltransferase (EC 2.4.2.9). Genes: upp (HMPREF9371_1291, G4CI52)
  UMP + diphosphate = 5-phospho-alpha-D-ribose 1-diphosphate + uracil [RHEA:13017]

Pathway: UMP biosynthesis via salvage pathway (pyrimidine metabolism) in Neisseria shayeganii 871.
